A KEGG organism pathway
Organism: Streptomyces roseirectus (Prokaryotes > Bacteria > Actinomycetota > Streptomyces)
Projected from a reference pathway through KEGG orthologs, so not all of it need apply to this organism.

## Genes
secD (IAG44_33040): protein translocase subunit SecD [K03072]
secF (IAG44_33045): protein translocase subunit SecF [K03074]
secE (IAG44_16150): preprotein translocase subunit SecE [K03073]
secG (IAG44_30580): preprotein translocase subunit SecG [K03075]
secY (IAG44_15830): preprotein translocase subunit SecY [K03076]
yajC (IAG44_33035): preprotein translocase subunit YajC [K03210]
yidC (IAG44_20725): membrane protein insertase YidC [K03217]
IAG44_25770: membrane protein insertase YidC [K03217]
secA (IAG44_25045): preprotein translocase subunit SecA [K03070; EC 7.4.2.8]
ftsY (IAG44_11095): signal recognition particle-docking protein FtsY [K03110]
ffh (IAG44_11065): signal recognition particle protein [K03106; EC 3.6.5.4]
IAG44_18965: twin-arginine translocase TatA/TatE family subunit [K03116]
tatA (IAG44_32345): Sec-independent protein translocase subunit TatA [K03116]
tatA (IAG44_08780): Sec-independent protein translocase subunit TatA [K03116]
IAG44_13600: Sec-independent protein translocase subunit TatB [K03117]
tatC (IAG44_32350): twin-arginine translocase subunit TatC [K03118]

This pathway is Bacterial secretion system - Streptomyces roseirectus.
KEGG pathway sroi03070
Class: Environmental Information Processing > Membrane transport
